Organism: Caballeronia fortuita. Proteins placed by automatic annotation (unreviewed entries).

Sub-pathway: iminoaspartate from L-aspartate (dehydrogenase route)
Step 1 of 1: aspartate dehydrogenase (EC 1.4.1.21). Genes: nadX (AWB77_01888, A0A158ALB6)
  L-aspartate + NADP(+) + H2O = oxaloacetate + NH4(+) + NADPH + H(+) [RHEA:11784]
  L-aspartate + NAD(+) + H2O = oxaloacetate + NH4(+) + NADH + H(+) [RHEA:11788]
Step 1 of 1: aspartate dehydrogenase (EC 1.4.1.21). Genes: nadX (AWB77_01097, A0A157ZU52)
  L-aspartate + NAD(+) + H2O = oxaloacetate + NH4(+) + NADH + H(+) [RHEA:11788]
  L-aspartate + NADP(+) + H2O = oxaloacetate + NH4(+) + NADPH + H(+) [RHEA:11784]

Sub-pathway: iminoaspartate from L-aspartate (oxidase route)
Step 1 of 1: L-aspartate oxidase (EC 1.4.3.16). Genes: AWB77_03310 (A0A158BW34)
  L-aspartate + O2 = iminosuccinate + H2O2 [RHEA:25876]

Sub-pathway: nicotinate D-ribonucleotide from nicotinate
Step 1 of 1: nicotinate phosphoribosyltransferase (EC 6.3.4.21). Genes: pncB (AWB77_04181, A0A158CIT4)
  5-phospho-alpha-D-ribose 1-diphosphate + nicotinate + ATP + H2O = nicotinate beta-D-ribonucleotide + ADP + phosphate + diphosphate [RHEA:36163]

Sub-pathway: quinolinate from L-kynurenine
Step 2 of 3: kynureninase (EC 3.7.1.3). Genes: kynU (AWB77_03123, A0A158BRG6)
  L-kynurenine + H2O = anthranilate + L-alanine + H(+) [RHEA:16813]
  3-hydroxy-L-kynurenine + H2O = 3-hydroxyanthranilate + L-alanine + H(+) [RHEA:25143]

Sub-pathway: quinolinate from iminoaspartate
Step 1 of 1: quinolinate synthase (EC 2.5.1.72). Genes: nadA (AWB77_03308, A0A158BX98)
  iminosuccinate + dihydroxyacetone phosphate = quinolinate + phosphate + 2 H2O + H(+) [RHEA:25888]

Sub-pathway: nicotinate D-ribonucleotide from quinolinate
Step 1 of 1: nicotinate-nucleotide diphosphorylase (carboxylating) (EC 2.4.2.19). Genes: AWB77_03309 (A0A158BW03)
  nicotinate beta-D-ribonucleotide + CO2 + diphosphate = quinolinate + 5-phospho-alpha-D-ribose 1-diphosphate + 2 H(+) [RHEA:12733]

Sub-pathway: deamido-NAD(+) from nicotinate D-ribonucleotide
Step 1 of 1: nicotinate-nucleotide adenylyltransferase (EC 2.7.7.18). Genes: nadD (AWB77_03602, A0A158C3A7)
  nicotinate beta-D-ribonucleotide + ATP + H(+) = deamido-NAD(+) + diphosphate [RHEA:22860]

Sub-pathway: NAD(+) from deamido-NAD(+) (L-Gln route)
Step 1 of 1: NAD(+) synthase (glutamine-hydrolyzing) (EC 6.3.5.1). Genes: nadE (AWB77_02982, A0A158BM16)
  deamido-NAD(+) + L-glutamine + ATP + H2O = L-glutamate + AMP + diphosphate + NAD(+) + H(+) [RHEA:24384]

Sub-pathway: NAD(+) from deamido-NAD(+) (ammonia route)
Step 1 of 1: NAD(+) synthase (EC 6.3.1.5). Genes: nadE (AWB77_04363, A0A158CP19), nadE (AWB77_05987, A0A158DY60)
  deamido-NAD(+) + NH4(+) + ATP = AMP + diphosphate + NAD(+) + H(+) [RHEA:21188]

Pathway: NAD(+) biosynthesis (cofactor biosynthesis) in Caballeronia fortuita.
